# Viral life cycle - HIV-1 - Scleropages formosus (Asian bonytongue)
KEGG pathway sfm03250
Organism: Scleropages formosus (Asian bonytongue) (Eukaryotes > Animals > Fishes > other Teleostei)
The steps and any description are KEGG's general ones. This genome's genes are matched to them by orthology.
Class: Genetic Information Processing > Information processing in viruses

## Interactions and regulation (reference wiring, genes placed by orthology)
- Key: -> activation, -| inhibition, => induced expression, =| repressed expression, --- binding, -+- dissociation, ..> indirect effect, -/- lost interaction, ... state change.
- 108931880 [HGS]/108935706 [HGS] --- tsg101b/tsg101a
- ppiab/108940358 [PPIA] --- tnpo3/108918773 [TRPO3]
- tnpo3/108918773 [TRPO3] --- cpsf7/108920919 [CPSF6_7]/108936530 [CPSF6_7]
- cpsf7/108920919 [CPSF6_7]/108936530 [CPSF6_7] --- tnpo3/108918773 [TRPO3]
- tnpo3/108918773 [TRPO3] --- ppiab/108940358 [PPIA]
- ran/108925902 [RAN] --- xpo1b/xpo1a
- aff4/108934430 [AFF4] --- cdk9; ccnt1/ccnt2/108930749 [CCNT]; ell/ell3/108921416 [ELL]; mllt1a/mllt3/108921333 [MLLT1_3]
- cdk9 phosphorylates nelfa group (nelfa, nelfb, nelfcd, nelfe) and supt4h1/supt5h

## Genes
- furina (108941070): furin-1-like [K01349; EC 3.4.21.75]
- furinb (108942037): furin [K01349; EC 3.4.21.75]
- cdk9 (108922634): cyclin-dependent kinase 9 [K02211; EC 2.7.11.22, 2.7.11.23]
- ppiab (108936330): peptidyl-prolyl cis-trans isomerase A (cyclophilin A) [K03767; EC 5.2.1.8]
- 108940358: peptidyl-prolyl cis-trans isomerase A (cyclophilin A) [K03767; EC 5.2.1.8]
- cxcr4 (108927921): C-X-C chemokine receptor type 4 [K04189]
- cxcr4a (108928927): C-X-C chemokine receptor type 4-like [K04189]
- ep300b (108926053): histone acetyltransferase p300-like isoform X1 [K04498; EC 2.3.1.48]
- crebbpb (108928855): CREB-binding protein isoform X1 [K04498; EC 2.3.1.48]
- 108930203: CREB-binding protein-like isoform X1 [K04498; EC 2.3.1.48]
- ep300a (108939897): histone acetyltransferase p300 isoform X1 [K04498; EC 2.3.1.48]
- 108919072: histone acetyltransferase KAT2A isoform X1 [K06062; EC 2.3.1.48]
- kat2b (108933314): histone acetyltransferase KAT2B isoform X1 [K06062; EC 2.3.1.48]
- 108941539: histone acetyltransferase KAT2A-like isoform X1 [K06062; EC 2.3.1.48]
- cd4-1 (108922084): T-cell surface glycoprotein CD4-like isoform X1 [K06454]
- ran (108921800): GTP-binding nuclear protein Ran [K07936]
- 108925902: GTP-binding nuclear protein Ran isoform X1 [K07936]
- ran (108935951): GTP-binding nuclear protein Ran [K07936]
- pin1 (108919693): peptidyl-prolyl cis-trans isomerase NIMA-interacting 1 [K09578; EC 5.2.1.8]
- map1b (108925098): microtubule-associated protein 1 [K10429]
- map1sa (108930572): microtubule-associated protein 1 [K10429]
- 108938129: microtubule-associated protein 1 [K10429]
- map1aa (108941087): microtubule-associated protein 1 [K10429]
- 108942031: microtubule-associated protein 1 [K10429]
- smarcb1 (108921912): SWI/SNF-related matrix-associated actin-dependent regulator of chromatin subfamily B member 1 isoform X1 [K11648]
- 108936121: SWI/SNF-related matrix-associated actin-dependent regulator of chromatin subfamily B member 1-A-like isoform X1 [K11648]
- 108920546: E3 SUMO-protein ligase RanBP2-like isoform X1 [K12172; EC 2.3.2.-]
- 108931880: hepatocyte growth factor-regulated tyrosine kinase substrate-like isoform X1 [K12182]
- 108935706: hepatocyte growth factor-regulated tyrosine kinase substrate-like isoform X1 [K12182]
- tsg101b (108934635): tumor susceptibility gene 101 protein-like [K12183]
- tsg101a (108942317): tumor susceptibility gene 101 protein [K12183]
- chmp4ba (108928336): charged multivesicular body protein 4b [K12194]
- 108930437: charged multivesicular body protein 4b-like [K12194]
- chmp6b (108930169): charged multivesicular body protein 6 [K12195]
- 108937243: charged multivesicular body protein 6-like [K12195]
- vps4a (108926621): vacuolar protein sorting-associated protein 4A [K12196]
- vps4b (108937480): vacuolar protein sorting-associated protein 4B isoform X1 [K12196]
- 108923651: programmed cell death 6-interacting protein-like isoform X1 [K12200]
- pdcd6ip (108931872): programmed cell death 6-interacting protein isoform X1 [K12200]
- xpo1b (108927150): exportin-1 isoform X1 [K14290]
- xpo1a (108933781): exportin-1-like [K14290]
- nup153 (108933420): nuclear pore complex protein Nup153 isoform X1 [K14296]
- 108920919: cleavage and polyadenylation specificity factor subunit 6 isoform X1 [K14398]
- 108936530: cleavage and polyadenylation specificity factor subunit 6-like isoform X1 [K14398]
- cpsf7 (108941214): cleavage and polyadenylation specificity factor subunit 7 isoform X1 [K14398]
- supt4h1 (108928285): transcription elongation factor SPT4 [K15171]
- supt5h (108928750): transcription elongation factor SPT5 isoform X1 [K15172]
- nelfa (108932921): negative elongation factor A [K15179]
- nelfb (108938483): negative elongation factor B [K15180]
- nelfcd (108928418): negative elongation factor C/D [K15181]
- nelfe (108935618): negative elongation factor E [K15182]
- ell (108919903): RNA polymerase II elongation factor ELL isoform X1 [K15183]
- 108921416: RNA polymerase II elongation factor ELL-like isoform X1 [K15183]
- ell3 (108941218): RNA polymerase II elongation factor ELL3 [K15183]
- 108934430: AF4/FMR2 family member 4-like isoform X1 [K15185]
- aff4 (108936836): AF4/FMR2 family member 4 isoform X1 [K15185]
- mllt1a (108919817): protein ENL isoform X1 [K15187]
- 108921333: protein ENL-like isoform X1 [K15187]
- mllt3 (108938765): protein AF-9 isoform X2 [K15187]
- 108930749: cyclin-T2-like isoform X3 [K15188]
- ccnt1 (108932493): cyclin-T1-like isoform X1 [K15188]
- ccnt2 (108941971): cyclin-T2 isoform X1 [K15188]
- 108918773: transportin-3-like [K15436]
- tnpo3 (108936322): transportin-3 [K15436]
- 108918582: protein bicaudal D homolog 2-like [K18739]
- 108920728: protein bicaudal D homolog 1-like isoform X1 [K18739]
- bicd1a (108931418): protein bicaudal D homolog 1 isoform X1 [K18739]
- 108932595: protein bicaudal D homolog 2-like isoform X1 [K18739]
- 108933829: protein bicaudal D homolog 2-like [K18739]
- bicd2 (108940245): protein bicaudal D homolog 2 isoform X1 [K18739]
- 108928992: DNA dC->dU-editing enzyme APOBEC-3H-like [K18750; EC 3.5.4.-]
- 108930747: deoxynucleoside triphosphate triphosphohydrolase SAMHD1-like [K22544; EC 3.1.5.-]
- 108930788: deoxynucleoside triphosphate triphosphohydrolase SAMHD1-like [K22544; EC 3.1.5.-]
- samhd1 (108936904): deoxynucleoside triphosphate triphosphohydrolase SAMHD1 isoform X1 [K22544; EC 3.1.5.-]
- psip1a (108924518): PC4 and SFRS1-interacting protein [K25057]
- 108925096: serine incorporator 5 [K25655]
- serinc5 (108938671): serine incorporator 5-like [K25655]
- serinc3 (108936568): serine incorporator 3-like [K25661]
- fez1 (108936238): fasciculation and elongation protein zeta-1 isoform X1 [K25663]
- mdfic (108931655): MyoD family inhibitor domain-containing protein [K27688]
